FMN biosynthesis in Ruegeria marisrubri

Class: Cofactor biosynthesis. Proteins placed by automatic annotation (unreviewed entries).

Sub-pathway: FMN from riboflavin (ATP route)
Step 1 of 1: riboflavin kinase (EC 2.7.1.26); FAD synthase (EC 2.7.7.2). Genes: AVO45_15030 (A0A0X3TC94)
  riboflavin + ATP = FMN + ADP + H(+) [RHEA:14357]
  FMN + ATP + H(+) = FAD + diphosphate [RHEA:17237]
